Organism: Pseudomonas vancouverensis. Proteins placed by automatic annotation (unreviewed entries).

Sub-pathway: protein N(6)-(lipoyl)lysine from octanoyl-[acyl-carrier-protein]
Step 1 of 2: lipoyl(octanoyl) transferase (EC 2.3.1.181). Genes: lipB (EIY72_22760, A0A1H2PHF6)
  octanoyl-[ACP] + L-lysyl-[protein] = N(6)-octanoyl-L-lysyl-[protein] + holo-[ACP] + H(+) [RHEA:17665]
Step 2 of 2: lipoyl synthase (EC 2.8.1.8). Genes: lipA (EIY72_11115, A0A1H2NVA3), lipA (EIY72_22765, A0A1H2PH65)
  [[Fe-S] cluster scaffold protein carrying a second [4Fe-4S](2+) cluster] + N(6)-octanoyl-L-lysyl-[protein] + 2 oxidized [2Fe-2S]-[ferredoxin] + 2 S-adenosyl-L-methionine + 4 H(+) = [[Fe-S] cluster scaffold protein] + N(6)-[(R)-dihydrolipoyl]-L-lysyl-[protein] + 4 Fe(3+) + 2 hydrogen sulfide + 2 5'-deoxyadenosine + 2 L-methionine + 2 reduced [2Fe-2S]-[ferredoxin] [RHEA:16585]

Pathway: protein lipoylation via endogenous pathway (protein modification) in Pseudomonas vancouverensis.
